Organism: Microbacterium oxydans. Proteins placed by automatic annotation (unreviewed entries).

Member: molybdopterin molybdotransferase (EC 2.10.1.1). Genes: moeA (RS83_00584, A0A0F0LDB1)
  adenylyl-molybdopterin + molybdate = Mo-molybdopterin + AMP + H(+) [RHEA:35047]
Member: GTP 3',8-cyclase (EC 4.1.99.22). Genes: moaA (RS83_00593, A0A0F0LD46)
  GTP + AH2 + S-adenosyl-L-methionine = (8S)-3',8-cyclo-7,8-dihydroguanosine 5'-triphosphate + 5'-deoxyadenosine + L-methionine + A + H(+) [RHEA:49576]
Member: cyclic pyranopterin monophosphate synthase (EC 4.6.1.17). Genes: moaC2 (RS83_00583, A0A0F0LD38)
  (8S)-3',8-cyclo-7,8-dihydroguanosine 5'-triphosphate = cyclic pyranopterin phosphate + diphosphate [RHEA:49580]
Other members. Genes: mog (RS83_00580, A0A0F0LEL3)

Pathway: molybdopterin biosynthesis (cofactor biosynthesis) in Microbacterium oxydans.
